9-lipoxygenase and 9-hydroperoxide lyase pathway

Organism: Zea mays B97
Source: MaizeGDB_E2P2_B97 E2P2 pathway table (computationally predicted pathway/genome database)

Steps:
1. α-linolenate + dioxygen => 9(S)-HPOTE (EC 1.13.11; RXN-8497)
   no enzyme is linked to this step in the database
2. 9(S)-HPOTE => (3Z,6Z)-nonadienal + 9-oxo-nonanoate (EC 4.2.1.M17; RXN-8503)
   no enzyme is linked to this step in the database
3. linoleate + dioxygen => (9S)-HPODE (EC 1.13.11.58; RXN-8495)
   enzyme: linoleate 9S-lipoxygenase, encoded by Zm00018ab056380, Zm00018ab056390, Zm00018ab069810, Zm00018ab138440, Zm00018ab149580, Zm00018ab149600, Zm00018ab225370
4. (9S)-HPODE => (3Z)-nonenal + 9-oxo-nonanoate (EC 4.2.1.M17; RXN-8502)
   no enzyme is linked to this step in the database

Genes (7): Zm00018ab056380, Zm00018ab056390, Zm00018ab069810, Zm00018ab138440, Zm00018ab149580, Zm00018ab149600, Zm00018ab225370

Identifier: PWY-5408
Synonyms: 9-lipoxygenase and 9-hydroperoxide lyase pathway
Pathway class: Fatty Acid Derivative Biosynthesis
Expected taxonomic range: Viridiplantae
Evidence in the reference record: experimental
References: PMID 16116284, 11828481, 12221977

Summary (from the reference record of this pathway):
Lipoxygenases (LOX) are ubiquitous enzymes in eukaryotes. Depending on the positional specificities, they are further classified as 9-LOX and 13-LOX, converting poly unsaturated fatty acids to 9-hydroperoxides and 13-hydroperoxides, respectively. In plants, most reported LOXs are 13-LOXs, which is important in the biosynthesis of plant hormone jasmonic acid. The hydroperoxide intermediates can be converted to aldehydes and oxoacids by hydroperoxide lyases (HPL). HPLs are divided into two groups, 9-HPL and 13-HPL, depending on their substrate preferences, either being 9-hydroperoxides, or 13-hydroperoxides. The aldehydes produced by 9-HPL are known as defense compounds, as well as special flavors. For example, (2E)-nonenal gives the cardboard flavor of aged beer, and the off-flavor of aged milled rice. 9-HPL activity has only been reported from a few plant species including rice and cucumber.
